UMP biosynthesis via de novo pathway in Paenirhodobacter populi

Class: Pyrimidine metabolism. Proteins placed by automatic annotation (unreviewed entries).

Sub-pathway: (S)-dihydroorotate from bicarbonate
Step 1 of 3: carbamoyl-phosphate synthase (glutamine-hydrolyzing) (EC 6.3.5.5); glutaminase (EC 3.5.1.2). Genes: carA (D2T33_02650, A0A443J2S8)
  hydrogencarbonate + L-glutamine + 2 ATP + H2O = carbamoyl phosphate + L-glutamate + 2 ADP + phosphate + 2 H(+) [RHEA:18633]
  L-glutamine + H2O = L-glutamate + NH4(+) [RHEA:15889]
Step 1 of 3: carbamoyl-phosphate synthase (glutamine-hydrolyzing) (EC 6.3.5.5); carbamoyl-phosphate synthase (ammonia) (EC 6.3.4.16). Genes: carB (D2T33_10920, A0A443IUJ4)
  hydrogencarbonate + L-glutamine + 2 ATP + H2O = carbamoyl phosphate + L-glutamate + 2 ADP + phosphate + 2 H(+) [RHEA:18633]
  hydrogencarbonate + NH4(+) + 2 ATP = carbamoyl phosphate + 2 ADP + phosphate + 2 H(+) [RHEA:18029]
Step 2 of 3: aspartate carbamoyltransferase (EC 2.1.3.2). Genes: pyrB (D2T33_13615, A0A443IRK3)
  carbamoyl phosphate + L-aspartate = N-carbamoyl-L-aspartate + phosphate + H(+) [RHEA:20013]
Step 3 of 3: dihydroorotase (EC 3.5.2.3). Genes: pyrC (D2T33_07110, A0A443IXZ4)
  (S)-dihydroorotate + H2O = N-carbamoyl-L-aspartate + H(+) [RHEA:24296]

Sub-pathway: orotate from (S)-dihydroorotate (quinone route)
Step 1 of 1: dihydroorotate dehydrogenase (quinone) (EC 1.3.5.2). Genes: D2T33_01880 (A0A443J279)
  (S)-dihydroorotate + a quinone = orotate + a quinol [RHEA:30187]

Sub-pathway: UMP from orotate
Step 1 of 2: orotate phosphoribosyltransferase (EC 2.4.2.10). Genes: pyrE (D2T33_07105, A0A443IY75)
  orotidine 5'-phosphate + diphosphate = orotate + 5-phospho-alpha-D-ribose 1-diphosphate [RHEA:10380]
Step 2 of 2: orotidine-5'-phosphate decarboxylase (EC 4.1.1.23). Genes: pyrF (D2T33_18740, A0A443IM20)
  orotidine 5'-phosphate + H(+) = UMP + CO2 [RHEA:11596]

Not placed at a step:
Other members. Genes: D2T33_19390 (A0A443IKW2)
